Organism: Edolisoma coerulescens. Proteins placed by automatic annotation (unreviewed entries).

Other members. Genes: Pisd (EDOCOE_R00938, A0A7K9NPP9), Pcyt2 (EDOCOE_R09489, A0A7K9NUQ1)

Pathway: phosphatidylethanolamine biosynthesis (phospholipid metabolism) in Edolisoma coerulescens.
